One subsystem of 16bestgem Saccharina latissima FEMALE, a genome-scale metabolic model of Saccharina latissima: 5 reactions and 18 genes.

1. (S)-Malate hydro-lyase
   (S)-malate ⇌ fumarate + H2O  (cytosol)
   Genes: (S_latissima_F_contig498_12497_1) or (S_latissima_F_contig118_1420_1) or (S_latissima_F_contig741_15277_1) or (S_latissima_F_contig21_6369_1)

2. FRD
   a menaquinol + fumarate ⇌ a menaquinone + succinate  (cytosol)
   Genes: (S_latissima_F_contig518_12859_1) or (S_latissima_F_contig178_4964_1) or (S_latissima_F_contig1068_562_1) or (S_latissima_F_contig849_16362_1) or (S_latissima_F_contig178_4963_1)

3. Succinate:CoA ligase (ADP-forming)
   succinate + coenzyme A + ATP ⇌ ADP + phosphate + succinyl-CoA  (cytosol)
   Genes: (S_latissima_F_contig628_14087_1) or (S_latissima_F_contig121_1636_1)

4. (S)-malate:NAD+ oxidoreductase
   (S)-malate + NAD+ ⇌ oxaloacetate + NADH + H+  (cytosol)
   Genes: (S_latissima_F_contig165_4368_1) or (S_latissima_F_contig376_10705_1) or (S_latissima_F_contig1076_646_1) or (S_latissima_F_contig2738_8534_1) or (S_latissima_F_contig406_11232_1)

5. Pyruvate:carbon-dioxide ligase (ADP-forming)
   pyruvate + hydrogencarbonate + ATP → H+ + oxaloacetate + ADP + phosphate  (cytosol)
   Genes: (S_latissima_F_contig299_9196_1) or (S_latissima_F_contig1061_534_1)

Subsystem: incomplete reductive TCA cycle